Sphingolipid metabolism in Collybiopsis luxurians FD-317 M1

Class: Lipid metabolism. Proteins placed by automatic annotation (unreviewed entries).

Member: sphingolipid 4-desaturase (EC 1.14.19.17). Genes: GYMLUDRAFT_47752 (A0A0D0BLB9)
  an N-acylsphinganine + 2 Fe(II)-[cytochrome b5] + O2 + 2 H(+) = an N-acylsphing-4-enine + 2 Fe(III)-[cytochrome b5] + 2 H2O [RHEA:46544]
